Clusters of the STRING functional association network
Organism: Pan troglodytes

Mixed, incl. Orphan nuclear receptor, and Early growth response, N-terminal: EGR2, PITX3, NAB2, ZFP36, NAB1, CSRNP1, DUSP1, EGR3, LY6D, GADD45G, NR4A1, G0S2, GADD45B, MAP3K4, IER2, NR4A3, EGR1, SLC25A25-2, NR4A2
Mixed, incl. Orphan nuclear receptor, and Early growth response, N-terminal: EGR2, PITX3, NAB2, ZFP36, NAB1, CSRNP1, DUSP1, EGR3, NR4A1, IER2, NR4A3, EGR1, NR4A2
Early growth response, N-terminal, and NAB family: EGR2, NAB2, NAB1, EGR3, EGR1
Mixed, incl. Growth arrest and DNA damage-inducible protein GADD45, and Male germ-line sex determination: LY6D, GADD45G, G0S2, GADD45B, MAP3K4, SLC25A25-2
Mixed, incl. Small G protein signalling modulator 1/2, PH domain, and Ras-related protein Rap2: RAP2A, SGSM2, BEST2, SGSM3, TNIK, HNF4G, OXR1, OXR1-2, SGSM1, RAP2B, SGSM1-2
Mixed, incl. Negative regulation of cellular response to oxidative stress, and Ras-related protein Rap2: RAP2A, BEST2, TNIK, HNF4G, OXR1, OXR1-2
Small G protein signalling modulator 1/2, PH domain, and Ras-related protein Rap2: SGSM2, SGSM3, SGSM1, RAP2B, SGSM1-2
Amino acids regulate mTORC1, and Ribosomal protein S6 kinase activity: MTOR, SESN2, RRAGC, LAMTOR5, LAMTOR2, LAMTOR1, ITFG2, RHEBL1, C12H12orf66, WDR24, WDR59, RPS6KB1, RPTOR, SEH1L, FKBP8, KPTN, AKT1S1, NPRL2, LAMTOR3, SESN1, CASTOR2, CRYGN, DEPTOR, RRAGA, MAPKAP1, TSC2, RRAGB, LAMTOR4, MIOS, RPS6KA2, SLC38A9, TSC1, ENSPTRP00000064832, FNIP1, CK820_G0024573, CK820_G0042963, MLST8, ENSPTRP00000070165, SEC13, SESN3, FLCN, ENSPTRP00000075287, ENSPTRP00000075929, RICTOR, NPRL3, LAMTOR2-2, RRAGD, DEPDC5, RPS6KA3, TBC1D7, BMT2, FNIP2, CK820_G0007197, RHEB, CASTOR1, RPS6KA1, CK820_G0054677, DMRTC2
Amino acids regulate mTORC1: SESN2, RRAGC, LAMTOR5, LAMTOR2, LAMTOR1, ITFG2, C12H12orf66, WDR24, WDR59, RPTOR, SEH1L, KPTN, NPRL2, LAMTOR3, SESN1, CASTOR2, RRAGA, RRAGB, LAMTOR4, MIOS, SLC38A9, ENSPTRP00000064832, FNIP1, CK820_G0024573, SEC13, SESN3, FLCN, ENSPTRP00000075929, NPRL3, LAMTOR2-2, RRAGD, DEPDC5, BMT2, FNIP2, CK820_G0007197, CASTOR1, CK820_G0054677, DMRTC2
Seh1-associated complex, and KICSTOR complex: SESN2, ITFG2, C12H12orf66, WDR24, WDR59, SEH1L, KPTN, NPRL2, SESN1, MIOS, CK820_G0024573, SEC13, SESN3, NPRL3, DEPDC5, CK820_G0054677
Seh1-associated complex, and KICSTOR complex: ITFG2, C12H12orf66, WDR24, WDR59, SEH1L, KPTN, NPRL2, MIOS, SEC13, NPRL3, DEPDC5
GATOR2 complex: WDR24, WDR59, SEH1L, MIOS, SEC13
Ragulator complex, and Gtr1/RagA G protein: RRAGC, LAMTOR5, LAMTOR2, LAMTOR1, RPTOR, LAMTOR3, RRAGA, RRAGB, LAMTOR4, SLC38A9, ENSPTRP00000064832, FNIP1, FLCN, ENSPTRP00000075929, LAMTOR2-2, RRAGD, FNIP2
Gtr1/RagA G protein, and Ragulator complex: RRAGC, LAMTOR5, LAMTOR1, RPTOR, LAMTOR3, RRAGA, RRAGB, LAMTOR4, SLC38A9, RRAGD
Ragulator complex, and RagA/B: LAMTOR1, LAMTOR3, RRAGA, LAMTOR4, SLC38A9
Mixed, incl. Ribosomal protein S6 kinase activity, and TSC1-TSC2 complex: MTOR, RPS6KB1, FKBP8, AKT1S1, DEPTOR, MAPKAP1, TSC2, RPS6KA2, TSC1, CK820_G0042963, MLST8, ENSPTRP00000070165, RICTOR, RPS6KA3, TBC1D7, RHEB, RPS6KA1
Mixed, incl. Positive regulation of pentose-phosphate shunt, and TORC2 signaling: MTOR, RPS6KB1, AKT1S1, DEPTOR, MAPKAP1, MLST8, RICTOR
TSC1-TSC2 complex, and Ribosomal S6 kinase, N-terminal catalytic domain: TSC2, RPS6KA2, TSC1, RPS6KA3, TBC1D7, RHEB, RPS6KA1
Serine/threonine-protein kinase pim-1/2/3, and TORC1 complex: STK32C, STK35, PIM1, CK820_G0055309, ENSPTRP00000083497
Mixed, incl. Nucleotide-activated protein kinase complex, and Pseudokinase tribbles family/serine-threonine-protein kinase 40: TSSK3, STK40, PRKAA2, PRKAB1, CAMKK2, CAB39L, COIL, STK11, TRIB2, PRKAG3, CAB39, HUNK, TRIB1, PPTC7, PRKAA1, PDP1, STRADB, ENSPTRP00000063212, NIM1K, PRKAG2-2, PRKAB2, PPM1N, STRADA, PRKAG2, ENSPTRP00000091469, PRKAG1
Mixed, incl. Nucleotide-activated protein kinase complex, and Pseudokinase tribbles family/serine-threonine-protein kinase 40: TSSK3, STK40, PRKAA2, PRKAB1, CAMKK2, CAB39L, STK11, TRIB2, PRKAG3, CAB39, TRIB1, PRKAA1, STRADB, PRKAG2-2, PRKAB2, PPM1N, STRADA, PRKAG2, ENSPTRP00000091469, PRKAG1
Nucleotide-activated protein kinase complex, and Mo25-like: PRKAA2, PRKAB1, CAMKK2, CAB39L, STK11, PRKAG3, CAB39, PRKAA1, STRADB, PRKAG2-2, PRKAB2, STRADA, PRKAG2, PRKAG1
Nucleotide-activated protein kinase complex: PRKAA2, PRKAB1, PRKAA1, PRKAG2-2, PRKAB2, PRKAG1
glutamyl-tRNA(Gln) amidotransferase complex, and Asparagine-tRNA ligase: NARS2, NARS1, GATB, QRSL1, GATC
Mo25-like, and STE20-related kinase adapter protein alpha/beta-like: CAB39L, STK11, CAB39, STRADB, STRADA
Mixed, incl. AKT phosphorylates targets in the nucleus, and TCL1/MTCP1 superfamily: SIRT1, FOXO1, TCL1A, PHLPP1, SGK2, RPS19BP1, CCAR2, SGK3, FOXO3, MTCP1, LOC457015, TRIM63, TCL1B, CDC37-2, SETD7, AKT1, AKT3, FOXO6, PHLPP2, ENSPTRP00000089297, AKT2, SIRT1-2
Mixed, incl. FOXO protein, transactivation domain, and NAD-dependent protein decrotonylase activity: SIRT1, FOXO1, SGK2, RPS19BP1, CCAR2, SGK3, FOXO3, TRIM63, SETD7, FOXO6, ENSPTRP00000089297, SIRT1-2
Mixed, incl. FOXO protein, transactivation domain, and NAD-dependent protein decrotonylase activity: SIRT1, FOXO1, SGK2, SGK3, FOXO3, SETD7, FOXO6
TCL1/MTCP1 superfamily, and AKT-mediated inactivation of FOXO1A: TCL1A, PHLPP1, MTCP1, LOC457015, TCL1B, CDC37-2, AKT1, AKT3, PHLPP2, AKT2
AKT-mediated inactivation of FOXO1A, and Serine/threonine phosphatases, family 2C, catalytic domain: PHLPP1, AKT1, AKT3, PHLPP2, AKT2
Sperm DNA condensation, and Male genitalia morphogenesis: SPATA17, TNP2, PRM1, KLHL10, TSKS, TNP1, MEI1, TSSK6, TSSK2, TSSK6-2
Mixed, incl. Sperm DNA condensation, and IQ motif, EF-hand binding site: SPATA17, TSKS, MEI1, TSSK2, TSSK6-2
Sperm DNA condensation: TNP2, PRM1, KLHL10, TNP1, TSSK6
Phagophore assembly site, and Autophagy: ATG4C, ATG2A, ATG16L2, UVRAG, ATG101, ATG14, GABARAPL2, MAP1LC3B, GABARAP, PLEKHM1, WIPI1, ATG4D, ATG4B, MAP1LC3A, FYCO1, ATG3, PIK3R4, ATG10, ATG5, WIPI2, GSAP, RB1CC1, ATG4A, ILRUN, ATG2B, OPTN, MAP1LC3C, KIAA0226, BECN1, SQSTM1, ATG12, MAP1A, NRBF2, LOC467760, ULK3, ENSPTRP00000062488, CK820_G0028219, BECN2, NBR1, CK820_G0034279, ATG13, ZFYVE1, ATG7, GABARAPL1, WIPI2-2, AMBRA1, GSAP-2, ATG16L1, ENSPTRP00000088677, ENSPTRP00000089676, CK820_G0042381, PIK3C3, ULK2, GLIPR2, BECN1-2
Autophagy - other, and Phagophore assembly site: ATG4C, ATG2A, ATG16L2, UVRAG, ATG101, ATG14, GABARAPL2, MAP1LC3B, GABARAP, PLEKHM1, WIPI1, ATG4D, ATG4B, MAP1LC3A, FYCO1, ATG3, PIK3R4, ATG10, ATG5, WIPI2, RB1CC1, ATG4A, ATG2B, OPTN, MAP1LC3C, BECN1, SQSTM1, ATG12, MAP1A, NRBF2, LOC467760, ULK3, ENSPTRP00000062488, CK820_G0028219, BECN2, NBR1, ATG13, ATG7, GABARAPL1, WIPI2-2, AMBRA1, ATG16L1, ENSPTRP00000088677, ENSPTRP00000089676, CK820_G0042381, PIK3C3, ULK2, BECN1-2
Autophagy - other, and Phagophore assembly site: ATG4C, ATG2A, ATG16L2, UVRAG, ATG101, ATG14, GABARAPL2, GABARAP, WIPI1, ATG4D, ATG4B, MAP1LC3A, ATG3, PIK3R4, ATG10, ATG5, WIPI2, RB1CC1, ATG4A, ATG2B, BECN1, SQSTM1, ATG12, NRBF2, LOC467760, ULK3, CK820_G0028219, BECN2, NBR1, ATG13, ATG7, GABARAPL1, WIPI2-2, AMBRA1, ATG16L1, ENSPTRP00000089676, PIK3C3, ULK2, BECN1-2
Autophagy - other, and Phagophore assembly site: ATG4C, UVRAG, ATG101, ATG14, GABARAPL2, GABARAP, ATG4D, ATG4B, MAP1LC3A, ATG3, PIK3R4, ATG10, ATG5, RB1CC1, ATG4A, BECN1, SQSTM1, ATG12, NRBF2, LOC467760, CK820_G0028219, BECN2, NBR1, ATG13, ATG7, GABARAPL1, WIPI2-2, AMBRA1, ATG16L1, ENSPTRP00000089676, PIK3C3, ULK2, BECN1-2
Autophagy, and Atg12-Atg5-Atg16 complex: GABARAPL2, GABARAP, ATG4B, MAP1LC3A, ATG3, ATG10, ATG5, ATG4A, SQSTM1, ATG12, LOC467760, CK820_G0028219, NBR1, ATG7, GABARAPL1, WIPI2-2, ATG16L1
Autophagy, and Atg12-Atg5-Atg16 complex: GABARAPL2, GABARAP, MAP1LC3A, ATG3, ATG10, ATG5, SQSTM1, ATG12, CK820_G0028219, NBR1, ATG7, ATG16L1
Atg12-Atg5-Atg16 complex, and Atg12 transferase activity: ATG3, ATG10, ATG5, ATG12, CK820_G0028219, ATG7, ATG16L1
